Organism: Medicago truncatula
Source: MapMan bin assignment (PLAZA 5.0)

Genes assigned to this bin (1):
- Medtr2g078530

MapMan bin: Photosynthesis > photophosphorylation > photosystem II > assembly > assembly factor (HCF243)
Identifier: 1.1.1.3.6
Parent bin: Photosynthesis > photophosphorylation > photosystem II > assembly
